MapMan bin: Photosynthesis > photophosphorylation > photosystem II > PS-II complex > component PsbW
Species: Solanum lycopersicum
Database: MapMan bin assignment (PLAZA 5.0)
Identifier: 1.1.1.2.11
Parent bin: Photosynthesis > photophosphorylation > photosystem II > PS-II complex

Genes assigned to this bin (2):
- LOC101257676 (photosystem II reaction center W protein, chloroplastic)
- Solyc09g065910.3
